N-acetylneuraminate metabolism in Tricholaema leucomelas

Class: Amino-sugar metabolism. Proteins placed by automatic annotation (unreviewed entries).

Member: N-acylneuraminate cytidylyltransferase (EC 2.7.7.43). Genes: Cmas (TRILEU_R04362, A0A852IVM8)
  an N-acylneuraminate + CTP = a CMP-N-acyl-beta-neuraminate + diphosphate [RHEA:11344]
